Peroxisome - Roseobacter fucihabitans
KEGG pathway rfu04146
Organism: Roseobacter fucihabitans (Prokaryotes > Bacteria > Alphaproteobacteria > Roseobacter)
The steps and any description are KEGG's general ones. This genome's genes are matched to them by orthology.
Class: Cellular Processes > Transport and catabolism

Peroxisomes are essential organelles that play a key role in redox signalling and lipid homeostasis. They contribute to many crucial metabolic processes such as fatty acid oxidation, biosynthesis of ether lipids and free radical detoxification. The biogenesis of peroxisomes starts with the early peroxins PEX3, PEX16 and PEX19 and proceeds via several steps. The import of membrane proteins into peroxisomes needs PEX19 for recognition, targeting and insertion via docking at PEX3. Matrix proteins in the cytosol are recognized by peroxisomal targeting signals (PTS) and transported to the docking complex at the peroxisomal membrane. Peroxisomes' deficiencies lead to severe and often fatal inherited peroxisomal disorders (PD). PDs are usually classified in two groups. The first group is disorders of peroxisome biogenesis which include Zellweger syndrome, and the second group is single peroxisomal enzyme deficiencies.

[Genes]
* yfdE_2 (ROLI_040420): (GenBank) Acetyl-CoA:oxalate CoA-transferase [K01796; EC 5.1.99.4]
* ROLI_000720: Long-chain-fatty-acid--CoA ligase FadD15 [K01897; EC 6.2.1.3]
* nudC (ROLI_037200): (GenBank) NADH pyrophosphatase [K03426; EC 3.6.1.22]
* sgaA_1 (ROLI_015200): (GenBank) Serine--glyoxylate aminotransferase [K00830; EC 2.6.1.44, 2.6.1.45, 2.6.1.51]
* sgaA_3 (ROLI_025320): (GenBank) Serine--glyoxylate aminotransferase [K00830; EC 2.6.1.44, 2.6.1.45, 2.6.1.51]
* sgaA_4 (ROLI_028300): (GenBank) Serine--glyoxylate aminotransferase [K00830; EC 2.6.1.44, 2.6.1.45, 2.6.1.51]
* icd_1 (ROLI_021150): (GenBank) Isocitrate dehydrogenase [NADP] [K00031; EC 1.1.1.42]
* icd_2 (ROLI_035150): (GenBank) Isocitrate dehydrogenase [NADP] [K00031; EC 1.1.1.42]
* liuE (ROLI_012030): (GenBank) 3-hydroxy-3-isohexenylglutaryl-CoA/hydroxy-methylglutaryl-CoA lyase [K01640; EC 4.1.3.4]
* sodB (ROLI_025150): (GenBank) Superoxide dismutase [Fe] [K04564; EC 1.15.1.1]
